Organism: Saccharum spontaneum
Source: MapMan bin assignment (PLAZA 5.0) (part 2 of 3)

Ubiquitin-proteasome system, continued:
Sspon.03G0045650-1D, Sspon.03G0046550-1D, Sspon.04G0000290-1A, Sspon.04G0000290-1P, Sspon.04G0000290-2B, Sspon.04G0000290-3C, Sspon.04G0000290-4D, Sspon.04G0000420-2C, Sspon.04G0000490-1A, Sspon.04G0000490-1P, Sspon.04G0000490-2D, Sspon.04G0000490-2P, Sspon.04G0000490-3P, Sspon.04G0001300-1A, Sspon.04G0001300-1P, Sspon.04G0001300-2B, Sspon.04G0001860-2B, Sspon.04G0001860-3C, Sspon.04G0001900-1A, Sspon.04G0001900-2B, Sspon.04G0001900-3C, Sspon.04G0002070-2B, Sspon.04G0002560-1A, Sspon.04G0002910-2B, Sspon.04G0003300-1A,
Sspon.04G0003300-1P, Sspon.04G0003300-2B, Sspon.04G0003300-2P, Sspon.04G0003300-3P, Sspon.04G0003300-4D, Sspon.04G0003300-4P, Sspon.04G0003660-1A, Sspon.04G0003660-1P, Sspon.04G0003660-2B, Sspon.04G0003660-3C, Sspon.04G0004020-1A, Sspon.04G0004020-2C, Sspon.04G0005310-2B, Sspon.04G0005310-3D, Sspon.04G0005710-1A, Sspon.04G0005710-2B, Sspon.04G0005710-3C, Sspon.04G0005770-2B, Sspon.04G0005770-3C, Sspon.04G0005890-1P, Sspon.04G0005890-2P, Sspon.04G0005890-3P, Sspon.04G0005890-4D, Sspon.04G0005930-1A, Sspon.04G0005930-2B,
Sspon.04G0005930-3C, Sspon.04G0005930-4D, Sspon.04G0006080-2D, Sspon.04G0006370-1A, Sspon.04G0006370-1P, Sspon.04G0006370-2B, Sspon.04G0007050-1A, Sspon.04G0007050-2B, Sspon.04G0007050-3C, Sspon.04G0007050-4D, Sspon.04G0007060-2B, Sspon.04G0007060-2T, Sspon.04G0007510-1A, Sspon.04G0007510-2B, Sspon.04G0007510-3D, Sspon.04G0007750-1A, Sspon.04G0007750-1P, Sspon.04G0007750-2C, Sspon.04G0007750-3D, Sspon.04G0008010-1A, Sspon.04G0008010-2C, Sspon.04G0008170-1A, Sspon.04G0008170-3C, Sspon.04G0008170-4D, Sspon.04G0008920-1A,
Sspon.04G0008920-1P, Sspon.04G0008920-2B, Sspon.04G0008920-2P, Sspon.04G0008920-3C, Sspon.04G0008920-3P, Sspon.04G0008920-4D, Sspon.04G0009020-1A, Sspon.04G0009020-2C, Sspon.04G0009020-3D, Sspon.04G0009820-1A, Sspon.04G0009820-2B, Sspon.04G0009990-2B, Sspon.04G0009990-3C, Sspon.04G0010030-2B, Sspon.04G0010030-3C, Sspon.04G0010030-4D, Sspon.04G0010210-1A, Sspon.04G0010210-2B, Sspon.04G0010280-1A, Sspon.04G0010280-2B, Sspon.04G0010280-3C, Sspon.04G0010280-4D, Sspon.04G0010660-1A, Sspon.04G0010660-1P, Sspon.04G0010660-2B,
Sspon.04G0010660-2P, Sspon.04G0010660-3C, Sspon.04G0010660-3P, Sspon.04G0011150-1P, Sspon.04G0011150-3C, Sspon.04G0011630-1A, Sspon.04G0011630-3D, Sspon.04G0011810-1A, Sspon.04G0011810-2C, Sspon.04G0012230-1A, Sspon.04G0012230-2B, Sspon.04G0012230-3C, Sspon.04G0013370-1A, Sspon.04G0013370-2D, Sspon.04G0013470-1A, Sspon.04G0013470-2B, Sspon.04G0013470-3D, Sspon.04G0013820-1A, Sspon.04G0013820-2B, Sspon.04G0013820-3C, Sspon.04G0013850-1A, Sspon.04G0013850-2B, Sspon.04G0013850-3C, Sspon.04G0013850-4D, Sspon.04G0014340-1A,
Sspon.04G0014340-2B, Sspon.04G0014340-3C, Sspon.04G0014340-4D, Sspon.04G0014350-1A, Sspon.04G0014350-1T, Sspon.04G0014360-1A, Sspon.04G0015330-1A, Sspon.04G0015600-1A, Sspon.04G0015600-2C, Sspon.04G0015650-1A, Sspon.04G0015650-2C, Sspon.04G0015650-3D, Sspon.04G0015680-1A, Sspon.04G0016740-1A, Sspon.04G0016800-1A, Sspon.04G0016800-1P, Sspon.04G0016800-2B, Sspon.04G0016800-2P, Sspon.04G0016800-3C, Sspon.04G0016800-4D, Sspon.04G0016860-1A, Sspon.04G0016860-2B, Sspon.04G0016860-3C, Sspon.04G0016860-4D, Sspon.04G0016970-1A,
Sspon.04G0016970-2D, Sspon.04G0017450-2B, Sspon.04G0017450-3C, Sspon.04G0017450-4D, Sspon.04G0017510-1A, Sspon.04G0017510-2B, Sspon.04G0017510-3C, Sspon.04G0017650-1A, Sspon.04G0017650-2B, Sspon.04G0017650-3C, Sspon.04G0017650-4D, Sspon.04G0018460-1A, Sspon.04G0018460-2C, Sspon.04G0018460-3D, Sspon.04G0021150-1A, Sspon.04G0021150-2B, Sspon.04G0021150-3D, Sspon.04G0021160-1A, Sspon.04G0021160-2D, Sspon.04G0021660-1B, Sspon.04G0021660-2C, Sspon.04G0021660-3D, Sspon.04G0022410-1B, Sspon.04G0022410-1T, Sspon.04G0022410-2D,
Sspon.04G0022510-1B, Sspon.04G0022510-2D, Sspon.04G0022590-1B, Sspon.04G0022590-2C, Sspon.04G0022640-1B, Sspon.04G0022640-2D, Sspon.04G0022730-1B, Sspon.04G0022730-2D, Sspon.04G0023150-2C, Sspon.04G0023200-1B, Sspon.04G0023200-1P, Sspon.04G0023200-2D, Sspon.04G0023200-2P, Sspon.04G0023580-1B, Sspon.04G0023580-1P, Sspon.04G0023580-2D, Sspon.04G0024030-1B, Sspon.04G0024230-1B, Sspon.04G0024890-1B, Sspon.04G0024890-2C, Sspon.04G0024890-3D, Sspon.04G0025540-1B, Sspon.04G0025540-2C, Sspon.04G0025540-3D, Sspon.04G0025610-1B,
Sspon.04G0026340-1B, Sspon.04G0026340-2D, Sspon.04G0026960-1B, Sspon.04G0026960-2D, Sspon.04G0027270-1B, Sspon.04G0027270-1P, Sspon.04G0027270-2C, Sspon.04G0027790-1B, Sspon.04G0027790-1T, Sspon.04G0027790-2C, Sspon.04G0027790-3D, Sspon.04G0027940-1B, Sspon.04G0028300-1B, Sspon.04G0028300-2D, Sspon.04G0028340-1B, Sspon.04G0028350-1B, Sspon.04G0028600-1B, Sspon.04G0028600-2C, Sspon.04G0029110-1B, Sspon.04G0029110-2C, Sspon.04G0029110-3D, Sspon.04G0029270-1B, Sspon.04G0029270-1P, Sspon.04G0029270-2D, Sspon.04G0030820-1C,
Sspon.04G0030820-1P, Sspon.04G0031340-1C, Sspon.04G0031340-1P, Sspon.04G0031340-2D, Sspon.04G0031860-1C, Sspon.04G0031860-2D, Sspon.04G0031870-1C, Sspon.04G0031870-2D, Sspon.04G0033400-1C, Sspon.04G0033400-2D, Sspon.04G0034510-1C, Sspon.04G0034510-2D, Sspon.04G0035250-1D, Sspon.04G0035640-1D, Sspon.04G0036600-1D, Sspon.05G0000670-1A, Sspon.05G0000670-2D, Sspon.05G0001050-1A, Sspon.05G0001050-1P, Sspon.05G0001050-1T, Sspon.05G0001050-2C, Sspon.05G0001050-3D, Sspon.05G0001380-1A, Sspon.05G0001380-2D, Sspon.05G0001400-2D,
Sspon.05G0001400-2P, Sspon.05G0001800-1A, Sspon.05G0001800-1P, Sspon.05G0001800-2B, Sspon.05G0001800-3D, Sspon.05G0002380-3C, Sspon.05G0002400-1A, Sspon.05G0002400-3C, Sspon.05G0002400-4D, Sspon.05G0002440-1A, Sspon.05G0002440-2B, Sspon.05G0002440-3C, Sspon.05G0002440-4D, Sspon.05G0004130-1A, Sspon.05G0004180-1A, Sspon.05G0004200-1A, Sspon.05G0004200-1P, Sspon.05G0004200-2B, Sspon.05G0004210-1A, Sspon.05G0004250-1A, Sspon.05G0004390-1A, Sspon.05G0004390-1P, Sspon.05G0004390-2B, Sspon.05G0004880-1A, Sspon.05G0004880-1P,
Sspon.05G0004880-2B, Sspon.05G0004880-3D, Sspon.05G0006220-1A, Sspon.05G0006220-2C, Sspon.05G0006540-1A, Sspon.05G0006540-2B, Sspon.05G0006540-3C, Sspon.05G0007760-1A, Sspon.05G0007760-2C, Sspon.05G0008210-1A, Sspon.05G0008210-2B, Sspon.05G0008210-3C, Sspon.05G0008370-1A, Sspon.05G0008370-2C, Sspon.05G0008370-3D, Sspon.05G0008540-1A, Sspon.05G0008540-2C, Sspon.05G0008540-3D, Sspon.05G0008610-1A, Sspon.05G0008610-2D, Sspon.05G0009700-2B, Sspon.05G0009700-3C, Sspon.05G0009700-4D, Sspon.05G0009710-1A, Sspon.05G0009710-2C,
Sspon.05G0009710-3D, Sspon.05G0010190-1A, Sspon.05G0010190-2B, Sspon.05G0010190-3C, Sspon.05G0010190-4D, Sspon.05G0010680-1A, Sspon.05G0010680-1P, Sspon.05G0010680-2B, Sspon.05G0010680-3C, Sspon.05G0010680-4D, Sspon.05G0011290-1A, Sspon.05G0011290-3C, Sspon.05G0011410-1A, Sspon.05G0011410-2C, Sspon.05G0011410-3D, Sspon.05G0011480-1A, Sspon.05G0011480-2C, Sspon.05G0011480-3D, Sspon.05G0011820-2B, Sspon.05G0011820-3D, Sspon.05G0013610-1A, Sspon.05G0013610-2B, Sspon.05G0013610-3C, Sspon.05G0013610-4D, Sspon.05G0015300-1A,
Sspon.05G0015300-1P, Sspon.05G0015300-2B, Sspon.05G0015300-3C, Sspon.05G0015300-4D, Sspon.05G0015910-1A, Sspon.05G0015910-2B, Sspon.05G0015910-3C, Sspon.05G0015910-4D, Sspon.05G0016080-1A, Sspon.05G0016080-2B, Sspon.05G0016080-3C, Sspon.05G0019190-1A, Sspon.05G0019190-2B, Sspon.05G0019190-3C, Sspon.05G0019190-4D, Sspon.05G0019570-1P, Sspon.05G0019570-2P, Sspon.05G0020970-2B, Sspon.05G0021330-1A, Sspon.05G0021330-2B, Sspon.05G0021330-3C, Sspon.05G0021620-1A, Sspon.05G0021620-1P, Sspon.05G0021620-2B, Sspon.05G0021620-3C,
Sspon.05G0021670-1A, Sspon.05G0021670-1P, Sspon.05G0021670-2B, Sspon.05G0021670-2P, Sspon.05G0021670-3C, Sspon.05G0022220-1B, Sspon.05G0023520-1B, Sspon.05G0024720-1B, Sspon.05G0024720-2C, Sspon.05G0024720-3D, Sspon.05G0024780-2D, Sspon.05G0024890-1B, Sspon.05G0024890-2D, Sspon.05G0025010-1B, Sspon.05G0026070-1B, Sspon.05G0026070-2C, Sspon.05G0027280-1B, Sspon.05G0030090-1B, Sspon.05G0030090-1P, Sspon.05G0030090-2C, Sspon.05G0030090-3D, Sspon.05G0031160-1C, Sspon.05G0031610-1C, Sspon.05G0031920-1C, Sspon.05G0031920-2D,
Sspon.05G0032550-1C, Sspon.05G0032670-2D, Sspon.05G0032930-1C, Sspon.05G0033430-1C, Sspon.05G0033530-1C, Sspon.05G0034440-1C, Sspon.05G0037440-1D, Sspon.05G0037460-1D, Sspon.05G0037480-1D, Sspon.05G0037550-1D, Sspon.05G0037910-1D, Sspon.05G0039050-1D, Sspon.05G0040000-1D, Sspon.06G0001030-1A, Sspon.06G0001030-2C, Sspon.06G0001030-3D, Sspon.06G0001040-1A, Sspon.06G0001040-2B, Sspon.06G0001040-3C, Sspon.06G0001040-4D, Sspon.06G0001640-1A, Sspon.06G0001640-2B, Sspon.06G0001640-3C, Sspon.06G0001640-4D, Sspon.06G0002570-2C,
Sspon.06G0002600-1A, Sspon.06G0002600-1P, Sspon.06G0002600-2B, Sspon.06G0002600-2P, Sspon.06G0002600-3C, Sspon.06G0002940-1A, Sspon.06G0002940-2B, Sspon.06G0002940-3C, Sspon.06G0002940-4D, Sspon.06G0003130-1A, Sspon.06G0003130-1P, Sspon.06G0003130-2C, Sspon.06G0003130-3D, Sspon.06G0003200-1A, Sspon.06G0003200-2B, Sspon.06G0003200-3C, Sspon.06G0003200-4D, Sspon.06G0003340-1A, Sspon.06G0003340-1P, Sspon.06G0003340-2B, Sspon.06G0003340-3C, Sspon.06G0003340-4D, Sspon.06G0003910-1A, Sspon.06G0003910-1P, Sspon.06G0003910-2B,
Sspon.06G0003910-3C, Sspon.06G0003910-4D, Sspon.06G0004000-1A, Sspon.06G0004000-2B, Sspon.06G0004000-3C, Sspon.06G0004000-4D, Sspon.06G0004550-1A, Sspon.06G0004550-1T, Sspon.06G0004550-2B, Sspon.06G0004550-3D, Sspon.06G0004570-1A, Sspon.06G0004570-2C, Sspon.06G0004760-1P, Sspon.06G0004760-2B, Sspon.06G0004760-3C, Sspon.06G0005190-2B, Sspon.06G0005190-3C, Sspon.06G0005470-1A, Sspon.06G0005470-2D, Sspon.06G0005820-1A, Sspon.06G0005820-1T, Sspon.06G0005820-2B, Sspon.06G0005820-3C, Sspon.06G0005820-4D, Sspon.06G0006400-1A,
Sspon.06G0006400-2C, Sspon.06G0006400-3D, Sspon.06G0006520-1A, Sspon.06G0006520-2B, Sspon.06G0006520-3C, Sspon.06G0006520-4D, Sspon.06G0008000-1A, Sspon.06G0008000-2C, Sspon.06G0008190-2B, Sspon.06G0008190-3D, Sspon.06G0008500-4D, Sspon.06G0008720-1A, Sspon.06G0008720-2B, Sspon.06G0008720-3D, Sspon.06G0008960-1A, Sspon.06G0008960-2C, Sspon.06G0008960-3D, Sspon.06G0009090-1A, Sspon.06G0009090-2D, Sspon.06G0009170-1A, Sspon.06G0009170-2B, Sspon.06G0009170-3C, Sspon.06G0009170-4D, Sspon.06G0009200-1A, Sspon.06G0009200-2B,
Sspon.06G0009200-3C, Sspon.06G0010320-1A, Sspon.06G0010320-2B, Sspon.06G0010320-3C, Sspon.06G0010320-4D, Sspon.06G0010340-1A, Sspon.06G0010440-1A, Sspon.06G0010440-2B, Sspon.06G0011950-1A, Sspon.06G0011950-2B, Sspon.06G0011950-3C, Sspon.06G0011950-4D, Sspon.06G0012080-1A, Sspon.06G0012080-1T, Sspon.06G0012080-2B, Sspon.06G0012080-3C, Sspon.06G0012080-4D, Sspon.06G0013100-1P, Sspon.06G0013100-2C, Sspon.06G0013100-3D, Sspon.06G0013490-1A, Sspon.06G0013490-2B, Sspon.06G0013490-3D, Sspon.06G0013500-3C, Sspon.06G0013740-1A,
Sspon.06G0013740-2B, Sspon.06G0013850-1A, Sspon.06G0013850-2B, Sspon.06G0013850-3C, Sspon.06G0013850-4D, Sspon.06G0013960-1A, Sspon.06G0013960-2C, Sspon.06G0013960-3D, Sspon.06G0014320-1A, Sspon.06G0014320-2B, Sspon.06G0014320-3C, Sspon.06G0017150-1A, Sspon.06G0017150-1P, Sspon.06G0017150-2C, Sspon.06G0017150-3D, Sspon.06G0018110-3D, Sspon.06G0018120-2B, Sspon.06G0018130-1A, Sspon.06G0018140-1A, Sspon.06G0018270-1A, Sspon.06G0018270-1P, Sspon.06G0018270-2B, Sspon.06G0018270-3C, Sspon.06G0018270-4D, Sspon.06G0018300-1A,
Sspon.06G0018380-1A, Sspon.06G0018380-2D, Sspon.06G0018390-1A, Sspon.06G0018390-2C, Sspon.06G0018390-3D, Sspon.06G0019180-1B, Sspon.06G0019180-2C, Sspon.06G0019340-1B, Sspon.06G0019340-2C, Sspon.06G0019350-1B, Sspon.06G0019350-2C, Sspon.06G0019350-3D, Sspon.06G0020530-1B, Sspon.06G0020530-2C, Sspon.06G0020530-3D, Sspon.06G0020540-1B, Sspon.06G0020910-1B, Sspon.06G0021430-1B, Sspon.06G0021430-2C, Sspon.06G0021430-3D, Sspon.06G0021440-2C, Sspon.06G0022950-1B, Sspon.06G0022950-1P, Sspon.06G0022950-1T, Sspon.06G0022950-2C,
Sspon.06G0022950-3D, Sspon.06G0024560-1B, Sspon.06G0024560-2C, Sspon.06G0024560-3D, Sspon.06G0025430-1B, Sspon.06G0025430-1T, Sspon.06G0025430-2D, Sspon.06G0025680-1B, Sspon.06G0025680-3D, Sspon.06G0026160-1B, Sspon.06G0026160-1P, Sspon.06G0026160-2D, Sspon.06G0026450-1B, Sspon.06G0026450-2C, Sspon.06G0026450-3D, Sspon.06G0026960-1B, Sspon.06G0026960-2C, Sspon.06G0026970-1B, Sspon.06G0028690-2D, Sspon.06G0029790-1C, Sspon.06G0029880-1C, Sspon.06G0030330-1C, Sspon.06G0030810-1C, Sspon.06G0030810-2D, Sspon.06G0031500-1C,
Sspon.06G0033150-1D, Sspon.07G0000280-1A, Sspon.07G0000280-2C, Sspon.07G0000300-1A, Sspon.07G0000300-2B, Sspon.07G0000300-3C, Sspon.07G0000300-4D, Sspon.07G0000490-1A, Sspon.07G0000490-1P, Sspon.07G0000490-2B, Sspon.07G0000890-1A, Sspon.07G0000890-2B, Sspon.07G0000890-3D, Sspon.07G0000900-2B, Sspon.07G0000900-3C, Sspon.07G0000900-4D, Sspon.07G0000980-1A, Sspon.07G0001400-1A, Sspon.07G0001730-1A, Sspon.07G0001730-3C, Sspon.07G0002660-1A, Sspon.07G0002660-2B, Sspon.07G0002660-3D, Sspon.07G0003810-1A, Sspon.07G0003810-2B,
Sspon.07G0003810-3D, Sspon.07G0005340-1A, Sspon.07G0005340-1P, Sspon.07G0005340-2B, Sspon.07G0005340-2P, Sspon.07G0005340-3C, Sspon.07G0005740-1A, Sspon.07G0005740-1P, Sspon.07G0005740-2B, Sspon.07G0005740-4D, Sspon.07G0006180-1A, Sspon.07G0006180-2C, Sspon.07G0006840-1A, Sspon.07G0006840-2B, Sspon.07G0006840-3C, Sspon.07G0007620-1A, Sspon.07G0007620-2B, Sspon.07G0007620-3C, Sspon.07G0008560-1A, Sspon.07G0008560-2C, Sspon.07G0009420-1A, Sspon.07G0009670-1A, Sspon.07G0009670-3C, Sspon.07G0010710-1A, Sspon.07G0010710-1P,
Sspon.07G0010710-1T, Sspon.07G0010710-2D, Sspon.07G0011390-1A, Sspon.07G0011390-2D, Sspon.07G0011680-1A, Sspon.07G0011680-1T, Sspon.07G0011680-2B, Sspon.07G0011680-4D, Sspon.07G0012220-2B, Sspon.07G0012220-4D, Sspon.07G0012240-1A, Sspon.07G0012360-1A, Sspon.07G0012360-2B, Sspon.07G0012650-1A, Sspon.07G0012650-2D, Sspon.07G0013010-1A, Sspon.07G0013010-2B, Sspon.07G0013010-3C, Sspon.07G0013010-4D, Sspon.07G0014450-2B, Sspon.07G0014450-3C, Sspon.07G0014450-4D, Sspon.07G0014490-1A, Sspon.07G0014640-1A, Sspon.07G0014640-1T,
Sspon.07G0014640-2B, Sspon.07G0014640-3C, Sspon.07G0014920-1A, Sspon.07G0014920-2C, Sspon.07G0014920-3D, Sspon.07G0015510-1P, Sspon.07G0015510-2B, Sspon.07G0015510-3C, Sspon.07G0015780-1A, Sspon.07G0015780-2B, Sspon.07G0015780-3C, Sspon.07G0016310-1A, Sspon.07G0016310-2B, Sspon.07G0016310-3D, Sspon.07G0016590-1A, Sspon.07G0016590-2B, Sspon.07G0016810-1A, Sspon.07G0016810-2C, Sspon.07G0016810-3D, Sspon.07G0018880-1A, Sspon.07G0018880-2B, Sspon.07G0018880-3C, Sspon.07G0021460-2D, Sspon.07G0021720-1B, Sspon.07G0021720-2C,
Sspon.07G0021720-3D, Sspon.07G0022020-1B, Sspon.07G0022020-2C, Sspon.07G0022480-1B, Sspon.07G0022820-2D, Sspon.07G0023060-1B, Sspon.07G0023060-2D, Sspon.07G0023250-1B, Sspon.07G0023250-1P, Sspon.07G0023250-2D, Sspon.07G0024050-1B, Sspon.07G0024050-2D, Sspon.07G0024190-1B, Sspon.07G0024190-2D, Sspon.07G0024680-1B, Sspon.07G0025150-2D, Sspon.07G0026940-1B, Sspon.07G0027970-1B, Sspon.07G0027970-2D, Sspon.07G0028460-1B, Sspon.07G0028460-1P, Sspon.07G0028460-1T, Sspon.07G0028460-2C, Sspon.07G0028460-3D, Sspon.07G0029590-1B,
Sspon.07G0029590-1P, Sspon.07G0029590-2C, Sspon.07G0030180-1C, Sspon.07G0033930-1C, Sspon.07G0033930-2D, Sspon.07G0034690-2D, Sspon.07G0035300-1D, Sspon.07G0037600-1D, Sspon.08G0000530-1A, Sspon.08G0000530-2C, Sspon.08G0000530-3D, Sspon.08G0001210-1A, Sspon.08G0001210-2B, Sspon.08G0001210-3C, Sspon.08G0001210-4D, Sspon.08G0001230-1A, Sspon.08G0001230-2B, Sspon.08G0001230-3C, Sspon.08G0001230-4D, Sspon.08G0001810-1A, Sspon.08G0001810-2B, Sspon.08G0001810-3C, Sspon.08G0002160-1A, Sspon.08G0002160-2B, Sspon.08G0002160-3C,
Sspon.08G0002160-4D, Sspon.08G0002440-1A, Sspon.08G0002440-2B, Sspon.08G0002440-3C, Sspon.08G0003760-1A, Sspon.08G0003760-1P, Sspon.08G0003760-2B, Sspon.08G0003760-3C, Sspon.08G0003760-4D, Sspon.08G0004290-1A, Sspon.08G0004290-2C, Sspon.08G0004610-1A, Sspon.08G0004610-2B, Sspon.08G0004610-3D, Sspon.08G0005160-2C, Sspon.08G0005160-3D, Sspon.08G0005360-1A, Sspon.08G0005360-3C, Sspon.08G0005360-4D, Sspon.08G0006060-1A, Sspon.08G0006060-1P, Sspon.08G0006120-1A, Sspon.08G0006120-1P, Sspon.08G0006120-2B, Sspon.08G0006120-3C,
Sspon.08G0006120-4D, Sspon.08G0007910-1A, Sspon.08G0008070-1A, Sspon.08G0008070-2B, Sspon.08G0008070-3C, Sspon.08G0008230-1A, Sspon.08G0008230-2B, Sspon.08G0008230-3C, Sspon.08G0008230-4D, Sspon.08G0008240-1A, Sspon.08G0008240-3C, Sspon.08G0008240-4D, Sspon.08G0008260-1A, Sspon.08G0008260-2B, Sspon.08G0008620-1A, Sspon.08G0008670-1A, Sspon.08G0008670-2B, Sspon.08G0008670-3C, Sspon.08G0008670-4D, Sspon.08G0008710-1A, Sspon.08G0008710-1P, Sspon.08G0008710-2B, Sspon.08G0008710-3C, Sspon.08G0008730-1A, Sspon.08G0008730-1T,
Sspon.08G0008730-2C, Sspon.08G0008730-3D, Sspon.08G0009490-1A, Sspon.08G0009490-2C, Sspon.08G0009500-1A, Sspon.08G0010060-1A, Sspon.08G0010390-1A, Sspon.08G0010390-2C, Sspon.08G0010390-3D, Sspon.08G0011040-1A, Sspon.08G0011040-2C, Sspon.08G0011070-1A, Sspon.08G0011080-1T, Sspon.08G0011980-1A, Sspon.08G0011980-1T, Sspon.08G0011980-2B, Sspon.08G0012780-2B, Sspon.08G0012780-3C, Sspon.08G0012810-1A, Sspon.08G0012810-1P, Sspon.08G0012810-1T, Sspon.08G0012810-2B, Sspon.08G0012810-3C, Sspon.08G0012950-1A, Sspon.08G0012950-2B,
Sspon.08G0012990-1A, Sspon.08G0012990-1P, Sspon.08G0012990-2B, Sspon.08G0012990-3D, Sspon.08G0013250-2B, Sspon.08G0013780-1A, Sspon.08G0013780-2B, Sspon.08G0013960-1A, Sspon.08G0013960-2D, Sspon.08G0014020-1A, Sspon.08G0014020-2B, Sspon.08G0014040-1A, Sspon.08G0014690-1A, Sspon.08G0014690-2B, Sspon.08G0014690-3D, Sspon.08G0014730-1A, Sspon.08G0014730-1P, Sspon.08G0014730-2B, Sspon.08G0014730-3D, Sspon.08G0015870-1A, Sspon.08G0015870-2B, Sspon.08G0015870-3D, Sspon.08G0016680-1A, Sspon.08G0016680-2B, Sspon.08G0016680-3D,
Sspon.08G0016970-1A, Sspon.08G0016970-2B, Sspon.08G0016980-3D, Sspon.08G0017980-2C, Sspon.08G0017990-1P, Sspon.08G0017990-2D, Sspon.08G0018600-1B, Sspon.08G0018600-2C, Sspon.08G0018840-1B, Sspon.08G0018840-2C, Sspon.08G0018840-3D, Sspon.08G0018930-1B, Sspon.08G0018930-1P, Sspon.08G0018930-2C, Sspon.08G0019150-1B, Sspon.08G0019150-2C, Sspon.08G0019520-1B, Sspon.08G0019980-1B, Sspon.08G0019980-1P, Sspon.08G0019980-2D, Sspon.08G0020670-1B, Sspon.08G0021360-1B, Sspon.08G0021360-1P, Sspon.08G0021360-2C, Sspon.08G0021360-3D,
Sspon.08G0022590-2C, Sspon.08G0022610-1B, Sspon.08G0022610-2C, Sspon.08G0022610-3D, Sspon.08G0022760-2C, Sspon.08G0022860-2C, Sspon.08G0022870-1B, Sspon.08G0023150-2D, Sspon.08G0023290-1B, Sspon.08G0024390-1B, Sspon.08G0024390-1P, Sspon.08G0024390-2D, Sspon.08G0024400-2D, Sspon.08G0024640-1C, Sspon.08G0025330-1C, Sspon.08G0026070-2D, Sspon.08G0027290-1C, Sspon.08G0027290-2D, Sspon.08G0028080-1D, Sspon.08G0028490-1D, Sspon.08G0029130-1D, Sspon.08G0029270-1D, Sspon.08G0029400-1D

Autophagy (141):
Sspon.01G0001240-1A Sspon.01G0001240-1P Sspon.01G0006600-1A Sspon.01G0006600-1P Sspon.01G0006600-1T Sspon.01G0006600-2B Sspon.01G0006600-2P Sspon.01G0006600-3C Sspon.01G0007850-1A Sspon.01G0014270-1A Sspon.01G0014270-1T Sspon.01G0014270-2B Sspon.01G0014270-3C Sspon.01G0014270-4D Sspon.01G0014670-1A Sspon.01G0014670-2B Sspon.01G0014670-3C Sspon.01G0014670-4D Sspon.01G0021350-1A Sspon.01G0021350-2B Sspon.02G0001300-1A Sspon.02G0009660-1A Sspon.02G0009660-2B Sspon.02G0009660-3C Sspon.02G0020100-1A
Sspon.02G0020100-2B Sspon.02G0020100-3D Sspon.02G0025180-1A Sspon.02G0025180-2D Sspon.02G0033780-1B Sspon.02G0033780-2C Sspon.02G0036580-1B Sspon.02G0036580-2C Sspon.02G0036580-3D Sspon.02G0036750-1B Sspon.02G0036750-2C Sspon.03G0000210-1A Sspon.03G0004490-1A Sspon.03G0004490-2C Sspon.03G0004490-3D Sspon.03G0011330-1A Sspon.03G0011330-2B Sspon.03G0021660-1A Sspon.03G0021660-2B Sspon.03G0021660-3C Sspon.03G0021660-4D Sspon.03G0027450-1B Sspon.03G0027450-2C Sspon.03G0030670-1B Sspon.04G0000310-1A
Sspon.04G0000310-2C Sspon.04G0000310-3D Sspon.04G0001560-2C Sspon.04G0002340-1A Sspon.04G0002340-2C Sspon.04G0002350-2D Sspon.04G0007340-1A Sspon.04G0007340-3C Sspon.04G0007340-4D Sspon.04G0016940-1A Sspon.04G0016940-1P Sspon.04G0016940-1T Sspon.04G0016940-2B Sspon.04G0016940-2P Sspon.04G0017700-1A Sspon.04G0017700-2B Sspon.04G0017700-3D Sspon.04G0020310-1A Sspon.04G0020310-1P Sspon.04G0020310-2B Sspon.04G0020310-3C Sspon.04G0020310-4D Sspon.04G0021940-1B Sspon.04G0021940-2C Sspon.04G0026410-1B
Sspon.04G0026410-1P Sspon.04G0028420-1B Sspon.04G0031100-1C Sspon.04G0031100-2D Sspon.05G0000500-1A Sspon.05G0000500-2D Sspon.05G0003000-1A Sspon.05G0003000-1P Sspon.05G0003000-2B Sspon.05G0003000-3C Sspon.05G0003000-4D Sspon.05G0007870-2B Sspon.05G0007870-3C Sspon.05G0007870-4D Sspon.05G0008960-1A Sspon.05G0008960-1P Sspon.05G0008960-2B Sspon.05G0008960-3C Sspon.05G0008960-4D Sspon.05G0018840-1A Sspon.05G0018840-2B Sspon.05G0018840-3C Sspon.05G0018840-4D Sspon.05G0021710-1A Sspon.05G0021710-1P
Sspon.05G0021710-2D Sspon.05G0021710-2P Sspon.05G0021710-3P Sspon.05G0024290-1B Sspon.05G0024290-1P Sspon.05G0024290-2C Sspon.06G0003780-1A Sspon.06G0003780-1T Sspon.06G0003780-2B Sspon.06G0003780-3C Sspon.06G0008460-1A Sspon.06G0008460-2B Sspon.06G0023210-1B Sspon.06G0023210-2C Sspon.06G0023210-3D Sspon.07G0004570-2C Sspon.07G0005320-1A Sspon.07G0005320-2B Sspon.07G0005320-3C Sspon.07G0005320-4D Sspon.07G0016600-1A Sspon.07G0016600-1T Sspon.07G0016600-2B Sspon.07G0016600-3C Sspon.07G0017310-1A
Sspon.07G0017310-1P Sspon.07G0017310-2B Sspon.07G0017310-3D Sspon.07G0022840-1B Sspon.07G0023840-1B Sspon.07G0023840-2C Sspon.07G0023840-3D Sspon.07G0025820-1B Sspon.07G0025820-2C Sspon.07G0025820-3D Sspon.08G0010190-1A Sspon.08G0010190-1P Sspon.08G0010190-1T Sspon.08G0010190-2B Sspon.08G0010190-3D Sspon.08G0029590-1D

Proteolysis (1197):
Sspon.01G0000100-1A Sspon.01G0000100-1P Sspon.01G0000100-2D Sspon.01G0000960-1A Sspon.01G0000960-1T Sspon.01G0000960-2C Sspon.01G0000960-3D Sspon.01G0003440-2C Sspon.01G0004730-1A Sspon.01G0004730-2C Sspon.01G0004730-3D Sspon.01G0005110-1A Sspon.01G0005110-1P Sspon.01G0005110-2B Sspon.01G0005110-3D Sspon.01G0005420-1A Sspon.01G0005420-2B Sspon.01G0005420-3D Sspon.01G0006590-1A Sspon.01G0006590-1P Sspon.01G0006590-1T Sspon.01G0006590-2B Sspon.01G0006590-3C Sspon.01G0006590-4D Sspon.01G0008020-1A
Sspon.01G0008260-1A Sspon.01G0008260-1P Sspon.01G0008260-3D Sspon.01G0008410-1A Sspon.01G0008410-1P Sspon.01G0008410-2D Sspon.01G0008420-1A Sspon.01G0008420-1P Sspon.01G0008420-2D Sspon.01G0008660-1A Sspon.01G0009120-1A Sspon.01G0009600-1P Sspon.01G0009600-2D Sspon.01G0009610-1A Sspon.01G0011120-1A Sspon.01G0011120-2B Sspon.01G0011130-1A Sspon.01G0011130-2B Sspon.01G0011140-1A Sspon.01G0011140-2B Sspon.01G0011140-3C Sspon.01G0011550-1A Sspon.01G0011550-2C Sspon.01G0011550-3D Sspon.01G0011580-1A
Sspon.01G0011580-1T Sspon.01G0011580-2B Sspon.01G0011580-3D Sspon.01G0011590-1A Sspon.01G0012410-1A Sspon.01G0012410-2B Sspon.01G0012760-1A Sspon.01G0013150-1A Sspon.01G0013150-2B Sspon.01G0013150-3D Sspon.01G0013710-1A Sspon.01G0013710-2B Sspon.01G0014520-1A Sspon.01G0014520-2C Sspon.01G0014520-3D Sspon.01G0015500-1A Sspon.01G0015500-1P Sspon.01G0015500-2B Sspon.01G0015500-3D Sspon.01G0015590-1A Sspon.01G0015590-2C Sspon.01G0015590-3D Sspon.01G0015610-1A Sspon.01G0015610-2B Sspon.01G0015610-3C

MapMan bin: Protein homeostasis
Identifier: 19
Child terms with annotated genes: Protein homeostasis > protein quality control (351); Protein homeostasis > ubiquitin-proteasome system (1598); Protein homeostasis > autophagy (141); Protein homeostasis > proteolysis (1197); Protein homeostasis > protein repair (5)
